gene05590-v1.0-hybrid targets
Fragaria vesca, PlantRegMap

Method: promoter motif matches that lie in conserved elements or pass the FunTFBS conservation filter

Targets with a functional binding site (FunTFBS) (3):
gene22946-v1.0-hybrid, gene31622-v1.0-hybrid, gene29238-v1.0-hybrid

Targets with a motif in a conserved element (29):
gene01315-v1.0-hybrid, gene02560-v1.0-hybrid, gene03583-v1.0-hybrid, gene08793-v1.0-hybrid, gene11683-v1.0-hybrid, gene12294-v1.0-hybrid, gene13063-v1.0-hybrid, gene13074-v1.0-hybrid, gene13281-v1.0-hybrid, gene13363-v1.0-hybrid, gene14264-v1.0-hybrid, gene15498-v1.0-hybrid, gene15656-v1.0-hybrid, gene15735-v1.0-hybrid, gene16437-v1.0-hybrid, gene17255-v1.0-hybrid, gene18634-v1.0-hybrid, gene19037-v1.0-hybrid, gene19772-v1.0-hybrid, gene20927-v1.0-hybrid, gene22430-v1.0-hybrid, gene23028-v1.0-hybrid, gene24174-v1.0-hybrid, gene24935-v1.0-hybrid, gene25487-v1.0-hybrid,
gene27448-v1.0-hybrid, gene28671-v1.0-hybrid, gene29073-v1.0-hybrid, gene29074-v1.0-hybrid
